Organism: Simonsiella muelleri ATCC 29453. Proteins placed by automatic annotation (unreviewed entries).

Member: 6-carboxytetrahydropterin synthase (EC 4.1.2.50). Genes: HMPREF9021_00197 (V9HDV6)
  7,8-dihydroneopterin 3'-triphosphate + H2O = 6-carboxy-5,6,7,8-tetrahydropterin + triphosphate + acetaldehyde + 2 H(+) [RHEA:27966]
Member: 7-carboxy-7-deazaguanine synthase (EC 4.3.99.3). Genes: queE (HMPREF9021_00196, V9H6K4)
  6-carboxy-5,6,7,8-tetrahydropterin + H(+) = 7-carboxy-7-carbaguanine + NH4(+) [RHEA:27974]
Member: 7-cyano-7-deazaguanine synthase (EC 6.3.4.20). Genes: queC (HMPREF9021_02068, V9HAW9)
  7-carboxy-7-carbaguanine + NH4(+) + 2 ATP = 7-cyano-7-carbaguanine + 2 AMP + 2 diphosphate + 2 H(+) [RHEA:27982]

Pathway: 7-cyano-7-deazaguanine biosynthesis (purine metabolism) in Simonsiella muelleri ATCC 29453.
